Protein ubiquitination in Penicillium ucsense

Class: Protein modification. Proteins placed by automatic annotation (unreviewed entries).

Other members. Genes: PECM_002218 (A0A8J8VWT5), PECM_007192 (A0A8J8W0P2), PECM_005967 (A0A8J8W1N1), PECM_005744 (A0A8J8W1Y2), PECM_005311 (A0A8J8W2Y2), PECM_003325 (A0A8J8W927), PECM_003909 (A0A8J8W954), PECM_001841 (A0A8J8WA88), PECM_005287 (A0A8J8WHY4), PECM_000530 (A0A8J8WI81), PECM_000289 (A0A8J8WJD1), PECM_003731 (A0A8J8WKF8), PECM_005054 (A0A8J8WKP4), PECM_004160 (A0A8J8WL02), PECM_004370 (A0A8J8WL49)
